adenine and adenosine salvage VI

Organism: Cannabis sativa Purple Kush
Source: Csativa_pkCyc enzyme list, placed on PMN pathways by enzyme name (computationally predicted pathway/genome database)

Identifier: PWY-6619
Pathway class: Adenine and Adenosine Salvage
Evidence in the reference record: computational

Summary (from the reference record of this pathway):
Adenosine nucleotides can be synthesized de novo. In that route AMP (AMP) is synthesized via inosine-5'-phosphate (IMP) and adenylo-succinate, which is converted to AMP by the action of adenylosuccinate lyase (see adenosine nucleotides de novo biosynthesis). Note that the free base adenine or the ribonucleoside adenosine are not produced via the de novo pathway. Many organisms can also recycle adenosine nucleotides by a combination of degradation and salvage pathways. The degradation pathways are responsible for the conversion of the nucleotides to the nucleoside (adenosine) and free base form (adenine), and further degradation to compounds that can be catabolized to basic building blocks (for example, see adenosine nucleotides degradation II). However, both adenosine and adenine can be salvaged by certain enzymes, and be converted back to nucleotide form. The enzyme adenosine kinase (EC 2.7.1.20) can phosphorylate adenosine directly to the mono-nucleotide AMP. The enzyme has been described in bacteria, yeast, plants and animals [PMID 5092557, 8577746, 11115893, 16511094, 17869216, 19329636]. Other routes from adenosine to AMP involve two steps, and are described in adenine and adenosine salvage I and adenine and adenosine salvage II. Either of these routes enables the organism to salvage the degradation products of adenosine nucleotides, and recycle them back to nucleotide form.

Steps:
1. adenosine + ATP => H+ + AMP + ADP (EC 2.7.1.20; ADENOSINE-KINASE-RXN)
   enzyme: adenosine kinase, encoded by PK29154.1

Genes (1): PK29154.1
